CMP-3-deoxy-D-manno-octulosonate biosynthesis in Afipia broomeae ATCC 49717

Class: Nucleotide-sugar biosynthesis. Proteins placed by automatic annotation (unreviewed entries).

Sub-pathway: CMP-3-deoxy-D-manno-octulosonate from 3-deoxy-D-manno-octulosonate and CTP
Step 1 of 1: 3-deoxy-manno-octulosonate cytidylyltransferase (EC 2.7.7.38). Genes: kdsB (HMPREF9695_04052, K8NUY7)
  3-deoxy-alpha-D-manno-oct-2-ulosonate + CTP = CMP-3-deoxy-beta-D-manno-octulosonate + diphosphate [RHEA:23448]
